Organism: Syntrophotalea carbinolica DSM 2380. Proteins placed by automatic annotation (unreviewed entries).

Sub-pathway: L-tryptophan from chorismate
Step 1 of 5: anthranilate synthase (EC 4.1.3.27). Genes: trpE (Pcar_0730, Q3A6L8)
  chorismate + L-glutamine = anthranilate + pyruvate + L-glutamate + H(+) [RHEA:21732]
Step 3 of 5: phosphoribosylanthranilate isomerase (EC 5.3.1.24). Genes: trpF (Pcar_0734, Q3A6L4)
  N-(5-phospho-beta-D-ribosyl)anthranilate = 1-(2-carboxyphenylamino)-1-deoxy-D-ribulose 5-phosphate [RHEA:21540]
Step 4 of 5: indole-3-glycerol-phosphate synthase (EC 4.1.1.48). Genes: trpC (Pcar_0733, Q3A6L5)
  1-(2-carboxyphenylamino)-1-deoxy-D-ribulose 5-phosphate + H(+) = (1S,2R)-1-C-(indol-3-yl)glycerol 3-phosphate + CO2 + H2O [RHEA:23476]
Step 5 of 5: tryptophan synthase (EC 4.2.1.20). Genes: trpB (Pcar_2240, Q3A2C8), trpB (Pcar_1244, Q3A564)
  (1S,2R)-1-C-(indol-3-yl)glycerol 3-phosphate + L-serine = D-glyceraldehyde 3-phosphate + L-tryptophan + H2O [RHEA:10532]

Pathway: L-tryptophan biosynthesis (amino-acid biosynthesis) in Syntrophotalea carbinolica DSM 2380.
